Protein translocation > chloroplast > inner envelope TIC translocation system > AAA-ATPase motor complex > FtsH12-FtsHi subcomplex > component FtsHi
Zostera marina, MapMan bin assignment (PLAZA 5.0)

Identifier: 23.1.3.4.1.2
Parent bin: Protein translocation > chloroplast > inner envelope TIC translocation system > AAA-ATPase motor complex > FtsH12-FtsHi subcomplex

Genes assigned to this bin (3):
- Zosma02g18630
- Zosma03g04080
- Zosma06g00670
